CTP biosynthesis via de novo pathway in Oreochromis aureus

Class: Pyrimidine metabolism. Proteins placed by automatic annotation (unreviewed entries).

Sub-pathway: CTP from UDP
Step 2 of 2: CTP synthase (glutamine hydrolyzing) (EC 6.3.4.2). Genes: ctps1a (A0A668SWA6), LOC116313751 (A0A668VQN7)
  UTP + L-glutamine + ATP + H2O = CTP + L-glutamate + ADP + phosphate + 2 H(+) [RHEA:26426]
